Glycerol degradation via glycerol kinase pathway in Micromonospora echinaurantiaca

Class: Polyol metabolism. Proteins placed by automatic annotation (unreviewed entries).

Sub-pathway: sn-glycerol 3-phosphate from glycerol
Step 1 of 1: glycerol kinase (EC 2.7.1.30). Genes: glpK (GA0070609_0254, A0A1C5GRI2)
  glycerol + ATP = sn-glycerol 3-phosphate + ADP + H(+) [RHEA:21644]
